Pentose and glucuronate interconversion in Olivibacter domesticus

Class: Carbohydrate metabolism. Proteins placed by automatic annotation (unreviewed entries).

Member: glucuronate isomerase (EC 5.3.1.12). Genes: uxaC (SAMN05661044_03366, A0A1H7T5B4)
  D-glucuronate = D-fructuronate [RHEA:13049]
  aldehydo-D-galacturonate = keto-D-tagaturonate [RHEA:27702]
Member: mannonate dehydratase (EC 4.2.1.8). Genes: uxuA (SAMN05661044_03367, A0A1H7T4T9), SAMN05661044_04494 (A0A1H7WAM8)
  D-mannonate = 2-dehydro-3-deoxy-D-gluconate + H2O [RHEA:20097]
Member: glucuronate isomerase (EC 5.3.1.12). Genes: uxaC (SAMN05661044_02540, A0A1H7QDH1)
  aldehydo-D-galacturonate = keto-D-tagaturonate [RHEA:27702]
  D-glucuronate = D-fructuronate [RHEA:13049]
